Methionine biosynthesis in Halobacteroides halobius DSM 5150

Genome GCF_000328625.1 (Clostridia); 6 of 10 orthologous groups present.

- ThrA, Homoserine dehydrogenase (COG0460; EC 1.1.1.3): HALHA_RS07765 (WP_015327240.1, 427 aa)
  (1) L-homoserine + NAD(+) = L-aspartate 4-semialdehyde + NADH + H(+). (2) L-homoserine + NADP(+) = L-aspartate 4-semialdehyde + NADPH + H(+)
- MetA, Homoserine O-succinyltransferase (COG1897; EC 2.3.1.46): HALHA_RS08125 (WP_015327312.1, 305 aa)
  L-homoserine + succinyl-CoA = O-succinyl-L-homoserine + CoA
- MET17, O-acetylhomoserine sulfhydrylase (COG2873; EC 2.5.1.49): HALHA_RS06635 (WP_015327016.1, 395 aa), HALHA_RS11450 (WP_015327928.1, 404 aa)
  O-acetyl-L-homoserine + methanethiol = L-methionine + acetate + H(+)
- MetH1, Methionine synthase I (cobalamin-dependent), methyltransferase domain (COG0646; EC 2.1.1.13): HALHA_RS06455 (WP_015326979.1, 804 aa)
  (6S)-5-methyl-5,6,7,8-tetrahydrofolate + L-homocysteine = (6S)-5,6,7,8-tetrahydrofolate + L-methionine
- MetH2, Methionine synthase I, cobalamin-binding domain (COG1410; EC 2.1.1.13): HALHA_RS06455 (WP_015326979.1, 804 aa)
  (6S)-5-methyl-5,6,7,8-tetrahydrofolate + L-homocysteine = (6S)-5,6,7,8-tetrahydrofolate + L-methionine
- MetK, S-adenosylmethionine synthetase (COG0192; EC 2.5.1.6): HALHA_RS04265 (WP_015326560.1, 391 aa)
  L-methionine + ATP + H2O = S-adenosyl-L-methionine + phosphate + diphosphate
Not found in this genome: MetC (COG0626), MET2 (COG2021), MetE (COG0620), MetK2 (COG1812)
